Glycolysis / Gluconeogenesis - Coturnix japonica (Japanese quail)
KEGG pathway cjo00010
Organism: Coturnix japonica (Japanese quail) (Eukaryotes > Animals > Birds > Galliformes)
The steps and any description are KEGG's general ones. This genome's genes are matched to them by orthology.
Class: Metabolism > Carbohydrate metabolism

## Glycolysis (Embden-Meyerhof pathway), glucose => pyruvate (module M00001, complete in this genome)
(1) alpha-D-Glucose => alpha-D-Glucose 6-phosphate. ATP + alpha-D-Glucose <=> ADP + alpha-D-Glucose 6-phosphate (R01786, EC 2.7.1.1, 2.7.1.2). Catalysed by hexokinase: HK1 (107315732), 107315745, 107323647, HK3 (107320403); glucokinase: GCK (107323664). Alternatively: alpha-D-Glucose + ADP <=> alpha-D-Glucose 6-phosphate + AMP (R09085, EC 2.7.1.147). Catalysed by ADP-dependent glucokinase: ADPGK (107318502).
(2) alpha-D-Glucose 6-phosphate <=> D-Fructose 6-phosphate (R13199, EC 5.3.1.9). Catalysed by glucose-6-phosphate isomerase: GPI (107319333).
(3) D-Fructose 6-phosphate => D-Fructose 1,6-bisphosphate. ATP + D-Fructose 6-phosphate <=> ADP + D-Fructose 1,6-bisphosphate (R00756, EC 2.7.1.11). Catalysed by 6-phosphofructokinase 1: PFKM (107306951), PFKP (107308908), PFKL (107317905).
(4) D-Fructose 1,6-bisphosphate <=> Glycerone phosphate + D-Glyceraldehyde 3-phosphate (R01068, EC 4.1.2.13). Catalysed by fructose-bisphosphate aldolase, class I: 107307251, ALDOB (107306557), ALDOC (107322670).
(5) Glycerone phosphate <=> D-Glyceraldehyde 3-phosphate. D-Glyceraldehyde 3-phosphate <=> Glycerone phosphate (R01015, EC 5.3.1.1). Catalysed by triosephosphate isomerase (TIM): TPI1 (107318664).
(6) D-Glyceraldehyde 3-phosphate <=> 3-Phospho-D-glyceroyl phosphate. D-Glyceraldehyde 3-phosphate + Orthophosphate + NAD+ <=> 3-Phospho-D-glyceroyl phosphate + NADH + H+ (R01061, EC 1.2.1.12). Catalysed by glyceraldehyde 3-phosphate dehydrogenase (phosphorylating): GAPDH (107318960).
(7) 3-Phospho-D-glyceroyl phosphate <=> 3-Phospho-D-glycerate. ATP + 3-Phospho-D-glycerate <=> ADP + 3-Phospho-D-glyceroyl phosphate (R01512, EC 2.7.2.3). Catalysed by phosphoglycerate kinase: PGK1 (107312766).
(8) 3-Phospho-D-glycerate <=> 2-Phospho-D-glycerate. 2-Phospho-D-glycerate <=> 3-Phospho-D-glycerate (R01518, EC 5.4.2.11). Catalysed by 2,3-bisphosphoglycerate-dependent phosphoglycerate mutase: PGAM1 (107316000); bisphosphoglycerate/phosphoglycerate mutase: BPGM (107314945).
(9) 2-Phospho-D-glycerate <=> Phosphoenolpyruvate. 2-Phospho-D-glycerate <=> Phosphoenolpyruvate + H2O (R00658, EC 4.2.1.11). Catalysed by enolase 1/2/3: 107307566, ENO2 (107318639), ENO1 (107323531); enolase 4: ENO4 (107316193).
(10) Phosphoenolpyruvate => Pyruvate. ATP + Pyruvate <=> ADP + Phosphoenolpyruvate (R00200, EC 2.7.1.40). Catalysed by pyruvate kinase: PKM (107318499).

## Gluconeogenesis, oxaloacetate => fructose-6P (module M00003, complete in this genome)
(1) Oxaloacetate => Phosphoenolpyruvate. GTP + Oxaloacetate <=> GDP + Phosphoenolpyruvate + CO2 (R00431, EC 4.1.1.32). Catalysed by phosphoenolpyruvate carboxykinase (GTP): 107307214, PCK1 (107323226). Alternatively: ITP + Oxaloacetate <=> IDP + Phosphoenolpyruvate + CO2 (R00726, EC 4.1.1.32). Catalysed by phosphoenolpyruvate carboxykinase (GTP): 107307214, PCK1.
(2) Phosphoenolpyruvate <=> 2-Phospho-D-glycerate. Reaction R00658 (107307566, ENO2, ENO1, ENO4), as in step 9 of module M00001.
(3) 2-Phospho-D-glycerate <=> 3-Phospho-D-glycerate. Reaction R01518 (PGAM1, BPGM), as in step 8 of module M00001.
(4) 3-Phospho-D-glycerate <=> 3-Phospho-D-glyceroyl phosphate. Reaction R01512 (PGK1), as in step 7 of module M00001.
(5) 3-Phospho-D-glyceroyl phosphate <=> D-Glyceraldehyde 3-phosphate. Reaction R01061 (GAPDH), as in step 6 of module M00001.
(6) D-Glyceraldehyde 3-phosphate <=> Glycerone phosphate. Reaction R01015 (TPI1), as in step 5 of module M00001.
(7) Glycerone phosphate + D-Glyceraldehyde 3-phosphate <=> D-Fructose 1,6-bisphosphate. Reaction R01068 (107307251, ALDOB, ALDOC), as in step 4 of module M00001.
(8) D-Fructose 1,6-bisphosphate => D-Fructose 6-phosphate. D-Fructose 1,6-bisphosphate + H2O <=> D-Fructose 6-phosphate + Orthophosphate (R00762, EC 3.1.3.11). Catalysed by fructose-1,6-bisphosphatase I: FBP1 (107306278), 107306279.

## Pyruvate oxidation, pyruvate => acetyl-CoA (module M00307, complete in this genome)
(1) Pyruvate + Thiamin diphosphate => 2-(alpha-Hydroxyethyl)thiamine diphosphate. Pyruvate + Thiamin diphosphate <=> 2-(alpha-Hydroxyethyl)thiamine diphosphate + CO2 (R00014, EC 1.2.4.1). Catalysed by pyruvate dehydrogenase E1 component subunit alpha: PDHA1 (107325438); pyruvate dehydrogenase E1 component subunit beta: PDHB (107319788).
(2) 2-(alpha-Hydroxyethyl)thiamine diphosphate + Enzyme N6-(lipoyl)lysine <=> [Dihydrolipoyllysine-residue acetyltransferase] S-acetyldihydrolipoyllysine + Thiamin diphosphate (R03270, EC 1.2.4.1). Catalysed by pyruvate dehydrogenase E1 component subunit alpha: PDHA1; pyruvate dehydrogenase E1 component subunit beta: PDHB.
(3) [Dihydrolipoyllysine-residue acetyltransferase] S-acetyldihydrolipoyllysine <=> Acetyl-CoA + Enzyme N6-(dihydrolipoyl)lysine. Acetyl-CoA + Enzyme N6-(dihydrolipoyl)lysine <=> CoA + [Dihydrolipoyllysine-residue acetyltransferase] S-acetyldihydrolipoyllysine (R02569, EC 2.3.1.12). Catalysed by pyruvate dehydrogenase E2 component (dihydrolipoyllysine-residue acetyltransferase): DLAT (107324118).
  Alternative to steps 1-3: Pyruvate => Acetyl-CoA. Pyruvate + CoA + NAD+ <=> Acetyl-CoA + CO2 + NADH + H+ (R00209, EC 1.2.1.104). Catalysed by pyruvate dehydrogenase E1 component subunit alpha: PDHA1; pyruvate dehydrogenase E1 component subunit beta: PDHB; dihydrolipoyl dehydrogenase: DLD (107307966); pyruvate dehydrogenase E2 component (dihydrolipoyllysine-residue acetyltransferase): DLAT.
(4) Enzyme N6-(dihydrolipoyl)lysine <=> Enzyme N6-(lipoyl)lysine. Enzyme N6-(dihydrolipoyl)lysine + NAD+ <=> Enzyme N6-(lipoyl)lysine + NADH + H+ (R07618, EC 1.8.1.4). Catalysed by dihydrolipoyl dehydrogenase: DLD.

## Further reactions
  alpha-D-Glucose <=> beta-D-Glucose (R01602, EC 5.1.3.3). Catalysed by aldose 1-epimerase: GALM (107310968).
  beta-D-Glucose => beta-D-Glucose 6-phosphate. ATP + beta-D-Glucose <=> ADP + beta-D-Glucose 6-phosphate (R01600, EC 2.7.1.1, 2.7.1.2). Catalysed by hexokinase: HK1, 107315745, 107323647, HK3; glucokinase: GCK.
  beta-D-Glucose <=> beta-D-Glucose 6-phosphate. beta-D-Glucose + ADP <=> beta-D-Glucose 6-phosphate + AMP (R09086, EC 2.7.1.147). Catalysed by ADP-dependent glucokinase: ADPGK.
  alpha-D-Glucose 6-phosphate => alpha-D-Glucose. alpha-D-Glucose 6-phosphate + H2O <=> alpha-D-Glucose + Orthophosphate (R01788, EC 3.1.3.9). Catalysed by glucose-6-phosphatase: G6PC2 (107316743), G6PC3 (107325229), G6PC1 (107325302).
  alpha-D-Glucose 6-phosphate <=> beta-D-Glucose 6-phosphate (R02739, EC 5.3.1.9). Catalysed by glucose-6-phosphate isomerase: GPI.
  alpha-D-Glucose 6-phosphate <=> beta-D-Fructose 6-phosphate (R02740, EC 5.3.1.9). Catalysed by glucose-6-phosphate isomerase: GPI.
  3-Phospho-D-glyceroyl phosphate <=> 2,3-Bisphospho-D-glycerate (R01662, EC 5.4.2.4). Catalysed by bisphosphoglycerate/phosphoglycerate mutase: BPGM.
  2,3-Bisphospho-D-glycerate <=> 3-Phospho-D-glycerate. 2,3-Bisphospho-D-glycerate + Protein histidine <=> 3-Phospho-D-glycerate + Protein N(tau)-phospho-L-histidine (R01516, EC 5.4.2.11). Catalysed by bisphosphoglycerate/phosphoglycerate mutase: BPGM.
  2,3-Bisphospho-D-glycerate => 2-Phospho-D-glycerate. 2,3-Bisphospho-D-glycerate + H2O <=> 2-Phospho-D-glycerate + Orthophosphate (R09532, EC 3.1.3.80). Catalysed by multiple inositol-polyphosphate phosphatase / 2,3-bisphosphoglycerate 3-phosphatase: MINPP1 (107315617).
  Acetate => Acetyl-CoA. ATP + Acetate + CoA <=> AMP + Diphosphate + Acetyl-CoA (R00235, EC 6.2.1.1). Catalysed by acetyl-CoA synthetase: ACSS2 (107322850), ACSS1 (107310958), 107315148.
  Acetaldehyde <=> Acetate. Acetaldehyde + NAD+ + H2O <=> Acetate + NADH + H+ (R00710, EC 1.2.1.3). Catalysed by aldehyde dehydrogenase (NAD+): ALDH2 (107321157), ALDH3A2 (107322396); aldehyde dehydrogenase family 9 member A1: ALDH9A1 (107317241); aldehyde dehydrogenase family 7 member A1: ALDH7A1 (107306701).
  Acetaldehyde <=> Acetate. Acetaldehyde + NADP+ + H2O <=> Acetate + NADPH + H+ (R00711, EC 1.2.1.5). Catalysed by aldehyde dehydrogenase (NAD(P)+): 107314145, 116652398.
  (S)-Lactate <=> Pyruvate. (S)-Lactate + NAD+ <=> Pyruvate + NADH + H+ (R00703, EC 1.1.1.27). Catalysed by L-lactate dehydrogenase: LDHB (107317015), 107314688.
  Ethanol <=> Acetaldehyde. Ethanol + NADP+ <=> Acetaldehyde + NADPH + H+ (R00746, EC 1.1.1.2). Catalysed by alcohol dehydrogenase (NADP+): AKR1A1 (107317439).
  Ethanol <=> Acetaldehyde. Ethanol + NAD+ <=> Acetaldehyde + NADH + H+ (R00754, EC 1.1.1.1). Catalysed by S-(hydroxymethyl)glutathione dehydrogenase / alcohol dehydrogenase: 107313656; alcohol dehydrogenase 1/7: 107313657, 107313658.
  D-Glucose 1-phosphate <=> alpha-D-Glucose 6-phosphate (R00959, EC 5.4.2.2). Catalysed by phosphoglucomutase: PGM1 (107317740); phosphoglucomutase / phosphopentomutase: PGM2 (107313826).

## Other genes on the map
  PDHX (107314394): pyruvate dehydrogenase protein X component, mitochondrial isoform X1 [K13997]

## Modules complete in this genome
  Glycolysis, core module involving three-carbon compounds (M00002)
  Gluconeogenesis, oxaloacetate => fructose-6P (M00003)
  Glycolysis (Embden-Meyerhof pathway), glucose => pyruvate (M00001)
  Pyruvate oxidation, pyruvate => acetyl-CoA (M00307)
